Organism: Mus musculus (translated from human by orthology)
Evidence: text mining, prediction, high-throughput screens or automatic expansion of pathway diagrams; not curated as such by hand

Text-mined or predicted regulation:
1. [this gene product] ([this gene product]) induces transcription of [this gene product] [ExTRI, ReMap, DoRothEA confidence D; PMID 16243976, 16272311, 16396836, 21818355, 25078688]
2. Stat4 induces transcription of [this gene product] [ExTRI; PMID 14581002, 16272311]
3. Irf5 (Interferon regulatory factor 5) induces transcription of [this gene product] [ExTRI; PMID 22535200]
4. Myc (Myc proto-oncogene protein) induces transcription of [this gene product] [ENCODE-distal, ExTRI; PMID 21818355]
5. Nfatc1 induces transcription of [this gene product] [ExTRI; PMID 24039733]
6. Spi1 (Transcription factor PU.1) induces transcription of [this gene product] [ExTRI, PAZAR, DoRothEA confidence D; PMID 16272311]
7. Transcription factors without a cited paper, each regulates transcription of [this gene product]: Atf2, Bhlhe22, Cbx2, Esr2, Foxp2, Kmt2a, Mef2a, Nfkb2, Pcgf2, Rara, Stat5a, Terf1, Zbtb33, Znf207 [ReMap, DoRothEA confidence D]; Bcl11a [ENCODE-proximal, ReMap, DoRothEA confidence D]; Bclaf1 [ENCODE-proximal]; Cebpa, Ctcf, E2f4, Egr1, Esr1, Ets1, Foxa1, Hnf4a, Mitf [PAZAR, DoRothEA confidence D]; Chd2, Ep300, Jun, Jund, Max, Prdm1, Stat1 [ENCODE-distal]; Ebf1 [ENCODE-distal, ReMap, DoRothEA confidence D]; Fos [ENCODE-distal, PAZAR, DoRothEA confidence D]; Gata3 [JASPAR, PAZAR, DoRothEA confidence C]; Hsf1 [HOCOMOCO, JASPAR, ReMap, DoRothEA confidence C]; Pax5, Runx3, Tbx21, Tcf3 [ARACNe-GTEx, ReMap, DoRothEA confidence C]; Rel [ARACNe-GTEx, RegNetwork, TRED, DoRothEA confidence D]; Tfap2c [ARACNe-GTEx, PAZAR, DoRothEA confidence D]; Vdr [JASPAR, ReMap, DoRothEA confidence C]

Target: Irf4
Identifier: Q64287
Protein name: Interferon regulatory factor 4